Organism: Actinomadura craniellae. Proteins placed by automatic annotation (unreviewed entries).

Member: L-histidine N(alpha)-methyltransferase (EC 2.1.1.44). Genes: egtD (DPM19_20765, A0A365H363)
  L-histidine + 3 S-adenosyl-L-methionine = hercynine + 3 S-adenosyl-L-homocysteine + 3 H(+) [RHEA:38471]
Member: gamma-glutamyl hercynylcysteine S-oxide synthase (EC 1.14.99.50); glutamate--cysteine ligase (EC 6.3.2.2). Genes: egtA (DPM19_20755, A0A365H387)
  gamma-L-glutamyl-L-cysteine + hercynine + O2 = gamma-L-glutamyl-hercynylcysteine S-oxide + H2O [RHEA:42672]
  L-cysteine + L-glutamate + ATP = gamma-L-glutamyl-L-cysteine + ADP + phosphate + H(+) [RHEA:13285]
Member: gamma-glutamyl hercynylcysteine S-oxide hydrolase (EC 3.5.1.118). Genes: egtC (DPM19_20760, A0A365H382)
  gamma-L-glutamyl-hercynylcysteine S-oxide + H2O = S-(hercyn-2-yl)-L-cysteine S-oxide + L-glutamate [RHEA:42684]

Pathway: ergothioneine biosynthesis (amino-acid biosynthesis) in Actinomadura craniellae.
